Peptidoglycan biosynthesis in Mycobacterium parascrofulaceum ATCC BAA-614

Class: Cell wall biogenesis. Proteins placed by automatic annotation (unreviewed entries).

Member: D-alanine--D-alanine ligase (EC 6.3.2.4). Genes: ddlA (HMPREF0591_6136, D5PIZ2)
  2 D-alanine + ATP = D-alanyl-D-alanine + ADP + phosphate + H(+) [RHEA:11224]
Member: UDP-N-acetylmuramate dehydrogenase (EC 1.3.1.98). Genes: murB (HMPREF0591_3591, D5PBP7)
  UDP-N-acetyl-alpha-D-muramate + NADP(+) = UDP-N-acetyl-3-O-(1-carboxyvinyl)-alpha-D-glucosamine + NADPH + H(+) [RHEA:12248]
Member: glutamate racemase (EC 5.1.1.3). Genes: murI (HMPREF0591_5309, D5PGL5)
  L-glutamate = D-glutamate [RHEA:12813]
Member: UDP-N-acetylmuramoyl-L-alanine--D-glutamate ligase (EC 6.3.2.9). Genes: murD (HMPREF0591_1915, D5P6X1)
  UDP-N-acetyl-alpha-D-muramoyl-L-alanine + D-glutamate + ATP = UDP-N-acetyl-alpha-D-muramoyl-L-alanyl-D-glutamate + ADP + phosphate + H(+) [RHEA:16429]
Member: UDP-N-acetylglucosamine 1-carboxyvinyltransferase (EC 2.5.1.7). Genes: murA (HMPREF0591_5289, D5PGJ5)
  phosphoenolpyruvate + UDP-N-acetyl-alpha-D-glucosamine = UDP-N-acetyl-3-O-(1-carboxyvinyl)-alpha-D-glucosamine + phosphate [RHEA:18681]
Member: UDP-N-acetylmuramate--L-alanine ligase (EC 6.3.2.8). Genes: murC (HMPREF0591_1912, D5P6W8)
  UDP-N-acetyl-alpha-D-muramate + L-alanine + ATP = UDP-N-acetyl-alpha-D-muramoyl-L-alanine + ADP + phosphate + H(+) [RHEA:23372]
Member: UDP-N-acetylmuramoyl-L-alanyl-D-glutamate--2,6-diaminopimelate ligase (EC 6.3.2.13). Genes: murE (HMPREF0591_1919, D5P6X5)
  UDP-N-acetyl-alpha-D-muramoyl-L-alanyl-D-glutamate + meso-2,6-diaminopimelate + ATP = UDP-N-acetyl-alpha-D-muramoyl-L-alanyl-gamma-D-glutamyl-meso-2,6-diaminopimelate + ADP + phosphate + H(+) [RHEA:23676]
Member: peptidoglycan glycosyltransferase (EC 2.4.99.28). Genes: ftsW (HMPREF0591_1914, D5P6X0)
  [GlcNAc-(1->4)-Mur2Ac(oyl-L-Ala-gamma-D-Glu-L-Lys-D-Ala-D-Ala)](n)-di-trans,octa-cis-undecaprenyl diphosphate + beta-D-GlcNAc-(1->4)-Mur2Ac(oyl-L-Ala-gamma-D-Glu-L-Lys-D-Ala-D-Ala)-di-trans,octa-cis-undecaprenyl diphosphate = [GlcNAc-(1->4)-Mur2Ac(oyl-L-Ala-gamma-D-Glu-L-Lys-D-Ala-D-Ala)](n+1)-di-trans,octa-cis-undecaprenyl diphosphate + di-trans,octa-cis-undecaprenyl diphosphate + H(+) [RHEA:23708]
Member: UDP-N-acetylmuramoyl-tripeptide--D-alanyl-D-alanine ligase (EC 6.3.2.10). Genes: murF (HMPREF0591_1917, D5P6X3)
  D-alanyl-D-alanine + UDP-N-acetyl-alpha-D-muramoyl-L-alanyl-gamma-D-glutamyl-meso-2,6-diaminopimelate + ATP = UDP-N-acetyl-alpha-D-muramoyl-L-alanyl-gamma-D-glutamyl-meso-2,6-diaminopimeloyl-D-alanyl-D-alanine + ADP + phosphate + H(+) [RHEA:28374]
Member: phospho-N-acetylmuramoyl-pentapeptide-transferase (EC 2.7.8.13). Genes: mraY (HMPREF0591_1916, D5P6X2)
  UDP-N-acetyl-alpha-D-muramoyl-L-alanyl-gamma-D-glutamyl-meso-2,6-diaminopimeloyl-D-alanyl-D-alanine + di-trans,octa-cis-undecaprenyl phosphate = di-trans,octa-cis-undecaprenyl diphospho-N-acetyl-alpha-D-muramoyl-L-alanyl-D-glutamyl-meso-2,6-diaminopimeloyl-D-alanyl-D-alanine + UMP [RHEA:28386]
Member: undecaprenyldiphospho-muramoylpentapeptide beta-N-acetylglucosaminyltransferase (EC 2.4.1.227). Genes: murG (HMPREF0591_1913, D5P6W9)
  di-trans,octa-cis-undecaprenyl diphospho-N-acetyl-alpha-D-muramoyl-L-alanyl-D-glutamyl-meso-2,6-diaminopimeloyl-D-alanyl-D-alanine + UDP-N-acetyl-alpha-D-glucosamine = di-trans,octa-cis-undecaprenyl diphospho-[N-acetyl-alpha-D-glucosaminyl-(1->4)]-N-acetyl-alpha-D-muramoyl-L-alanyl-D-glutamyl-meso-2,6-diaminopimeloyl-D-alanyl-D-alanine + UDP + H(+) [RHEA:31227]
Member: lipid II isoglutaminyl synthase (glutamine-hydrolyzing) (EC 6.3.5.13); glutaminase (EC 3.5.1.2). Genes: cobQ (HMPREF0591_2666, D5P922)
  beta-D-GlcNAc-(1->4)-Mur2Ac(oyl-L-Ala-gamma-D-Glu-L-Lys-D-Ala-D-Ala)-di-trans,octa-cis-undecaprenyl diphosphate + L-glutamine + ATP + H2O = beta-D-GlcNAc-(1->4)-Mur2Ac(oyl-L-Ala-D-isoglutaminyl-L-Lys-D-Ala-D-Ala)-di-trans,octa-cis-undecaprenyl diphosphate + L-glutamate + ADP + phosphate + H(+) [RHEA:57928]
  L-glutamine + H2O = L-glutamate + NH4(+) [RHEA:15889]
Member: lipid II isoglutaminyl synthase (glutamine-hydrolyzing) (EC 6.3.5.13). Genes: murE (HMPREF0591_2665, D5P921)
  beta-D-GlcNAc-(1->4)-Mur2Ac(oyl-L-Ala-gamma-D-Glu-L-Lys-D-Ala-D-Ala)-di-trans,octa-cis-undecaprenyl diphosphate + L-glutamine + ATP + H2O = beta-D-GlcNAc-(1->4)-Mur2Ac(oyl-L-Ala-D-isoglutaminyl-L-Lys-D-Ala-D-Ala)-di-trans,octa-cis-undecaprenyl diphosphate + L-glutamate + ADP + phosphate + H(+) [RHEA:57928]
  beta-D-GlcNAc-(1->4)-Mur2Ac(oyl-L-Ala-gamma-D-O-P-Glu-L-Lys-D-Ala-D-Ala)-di-trans,octa-cis-undecaprenyl diphosphate + NH4(+) = beta-D-GlcNAc-(1->4)-Mur2Ac(oyl-L-Ala-D-isoglutaminyl-L-Lys-D-Ala-D-Ala)-di-trans,octa-cis-undecaprenyl diphosphate + phosphate + H(+) [RHEA:57932]
  beta-D-GlcNAc-(1->4)-Mur2Ac(oyl-L-Ala-gamma-D-Glu-L-Lys-D-Ala-D-Ala)-di-trans,octa-cis-undecaprenyl diphosphate + ATP = beta-D-GlcNAc-(1->4)-Mur2Ac(oyl-L-Ala-gamma-D-O-P-Glu-L-Lys-D-Ala-D-Ala)-di-trans,octa-cis-undecaprenyl diphosphate + ADP [RHEA:59488]
Other members. Genes: lppS2 (HMPREF0591_0988, D5P494), HMPREF0591_3128 (D5PAD4), HMPREF0591_3390 (D5PB46), HMPREF0591_3592 (D5PBP8), HMPREF0591_4351 (D5PDV7), lppS (HMPREF0591_5448, D5PH04)
